A KEGG organism pathway
Organism: Francisella marina (Prokaryotes > Bacteria > other Gammaproteobacteria > Francisella)
Genes are placed on KEGG's reference pathway by orthology. The organism may not use every step.

## Reactions
  7-Methyl-3-oxo-6-octenoyl-CoA => 5-Methylhex-4-enoyl-CoA. 7-Methyl-3-oxo-6-octenoyl-CoA + CoA <=> 5-Methylhex-4-enoyl-CoA + Acetyl-CoA (R08091, EC 2.3.1.16). Catalysed by acetyl-CoA acyltransferase: F0R74_06125.
  5-Methyl-3-oxo-4-hexenoyl-CoA => 3-Methylcrotonyl-CoA. 5-Methyl-3-oxo-4-hexenoyl-CoA + CoA <=> 3-Methylcrotonyl-CoA + Acetyl-CoA (R08095, EC 2.3.1.16). Catalysed by acetyl-CoA acyltransferase: F0R74_06125.

This pathway is Pinene, camphor and geraniol degradation - Francisella marina.
KEGG pathway fmi00907
Class: Metabolism > Metabolism of terpenoids and polyketides
